MapMan bin: Protein biosynthesis > organelle machinery > mitochondrial ribosome > large ribosomal subunit proteome > component mtRPL24
Species: Salvia bowleyana
Database: MapMan bin assignment (PLAZA 5.0)
Identifier: 17.7.1.1.23
Parent bin: Protein biosynthesis > organelle machinery > mitochondrial ribosome > large ribosomal subunit proteome

Genes assigned to this bin (2):
- SalBow4G0422
- SalBow8G2642
